Biosynthesis of unsaturated fatty acids - Pangasianodon hypophthalmus (striped catfish)
KEGG pathway phyp01040
Organism: Pangasianodon hypophthalmus (striped catfish) (Eukaryotes > Animals > Fishes > Siluriformes)
Genes are placed on KEGG's reference pathway by orthology. The organism may not use every step.
Class: Metabolism > Lipid metabolism

beta-Oxidation, peroxisome, VLCFA (module M00861, complete in this genome)
(1) (6Z,9Z,12Z,15Z,18Z,21Z)-Tetracosahexaenoyl-CoA => (2E,6Z,9Z,12Z,15Z,18Z,21Z)-Tetracosaheptaenoyl-CoA. (6Z,9Z,12Z,15Z,18Z,21Z)-Tetracosahexaenoyl-CoA + Oxygen <=> (2E,6Z,9Z,12Z,15Z,18Z,21Z)-Tetracosaheptaenoyl-CoA + Hydrogen peroxide (R07934, EC 1.3.3.6). Catalysed by acyl-CoA oxidase: acox1 (113538347), acox3 (113540558).
(2) (2E,6Z,9Z,12Z,15Z,18Z,21Z)-Tetracosaheptaenoyl-CoA => (3R,6Z,9Z,12Z,15Z,18Z,21Z)-3-Hydroxytetracosahexaenoyl-CoA. (3R,6Z,9Z,12Z,15Z,18Z,21Z)-3-Hydroxytetracosahexaenoyl-CoA <=> (2E,6Z,9Z,12Z,15Z,18Z,21Z)-Tetracosaheptaenoyl-CoA + H2O (R07935, EC 4.2.1.119). Catalysed by (3R)-3-hydroxyacyl-CoA dehydrogenase / 3a,7a,12a-trihydroxy-5b-cholest-24-enoyl-CoA hydratase / enoyl-CoA hydratase 2: hsd17b4 (113529268).
(3) (3R,6Z,9Z,12Z,15Z,18Z,21Z)-3-Hydroxytetracosahexaenoyl-CoA => (6Z,9Z,12Z,15Z,18Z,21Z)-3-Oxotetracosahexaenoyl-CoA. (3R,6Z,9Z,12Z,15Z,18Z,21Z)-3-Hydroxytetracosahexaenoyl-CoA + NAD+ <=> (6Z,9Z,12Z,15Z,18Z,21Z)-3-Oxotetracosahexaenoyl-CoA + NADH + H+ (R07936, EC 1.1.1.-). Catalysed by (3R)-3-hydroxyacyl-CoA dehydrogenase / 3a,7a,12a-trihydroxy-5b-cholest-24-enoyl-CoA hydratase / enoyl-CoA hydratase 2: hsd17b4.
(4) (6Z,9Z,12Z,15Z,18Z,21Z)-3-Oxotetracosahexaenoyl-CoA => (4Z,7Z,10Z,13Z,16Z,19Z)-Docosahexaenoyl-CoA. (4Z,7Z,10Z,13Z,16Z,19Z)-Docosahexaenoyl-CoA + Acetyl-CoA <=> CoA + (6Z,9Z,12Z,15Z,18Z,21Z)-3-Oxotetracosahexaenoyl-CoA (R07937, EC 2.3.1.16, 2.3.1.176). Catalysed by acetyl-CoA acyltransferase 1: acaa1 (113541245); sterol carrier protein 2: scp2a (113540595).
(5) New starting compound: (6Z,9Z,12Z,15Z,18Z)-Tetracosapentaenoyl-CoA => (2E,6Z,9Z,12Z,15Z,18Z)-Tetracosahexaenoyl-CoA. (6Z,9Z,12Z,15Z,18Z)-Tetracosapentaenoyl-CoA + Oxygen <=> (2E,6Z,9Z,12Z,15Z,18Z)-Tetracosahexaenoyl-CoA + Hydrogen peroxide (R07950, EC 1.3.3.6). Catalysed by acyl-CoA oxidase: acox1, acox3.
(6) (2E,6Z,9Z,12Z,15Z,18Z)-Tetracosahexaenoyl-CoA => (3R,6Z,9Z,12Z,15Z,18Z)-3-Hydroxytetracosapentaenoyl-CoA. (3R,6Z,9Z,12Z,15Z,18Z)-3-Hydroxytetracosapentaenoyl-CoA <=> (2E,6Z,9Z,12Z,15Z,18Z)-Tetracosahexaenoyl-CoA + H2O (R07951, EC 4.2.1.119). Catalysed by (3R)-3-hydroxyacyl-CoA dehydrogenase / 3a,7a,12a-trihydroxy-5b-cholest-24-enoyl-CoA hydratase / enoyl-CoA hydratase 2: hsd17b4.
(7) (3R,6Z,9Z,12Z,15Z,18Z)-3-Hydroxytetracosapentaenoyl-CoA => (6Z,9Z,12Z,15Z,18Z)-3-Oxotetracosapentaenoyl-CoA. (3R,6Z,9Z,12Z,15Z,18Z)-3-Hydroxytetracosapentaenoyl-CoA + NAD+ <=> (6Z,9Z,12Z,15Z,18Z)-3-Oxotetracosapentaenoyl-CoA + NADH + H+ (R07952, EC 1.1.1.-). Catalysed by (3R)-3-hydroxyacyl-CoA dehydrogenase / 3a,7a,12a-trihydroxy-5b-cholest-24-enoyl-CoA hydratase / enoyl-CoA hydratase 2: hsd17b4.
(8) (6Z,9Z,12Z,15Z,18Z)-3-Oxotetracosapentaenoyl-CoA => (4Z,7Z,10Z,13Z,16Z)-Docosapentaenoyl-CoA. (4Z,7Z,10Z,13Z,16Z)-Docosapentaenoyl-CoA + Acetyl-CoA <=> CoA + (6Z,9Z,12Z,15Z,18Z)-3-Oxotetracosapentaenoyl-CoA (R07953, EC 2.3.1.16, 2.3.1.176). Catalysed by acetyl-CoA acyltransferase 1: acaa1; sterol carrier protein 2: scp2a.

Further reactions
- (4Z,7Z,10Z,13Z,16Z,19Z)-Docosahexaenoyl-CoA => (4Z,7Z,10Z,13Z,16Z,19Z)-Docosahexaenoic acid. (4Z,7Z,10Z,13Z,16Z,19Z)-Docosahexaenoyl-CoA + H2O <=> CoA + (4Z,7Z,10Z,13Z,16Z,19Z)-Docosahexaenoic acid (R08180, EC 3.1.2.2). Catalysed by acyl-coenzyme A thioesterase 1/2/4: 113529626, 113529627, 113531910, acot20 (113532366).
- Palmitoyl-CoA => Hexadecanoic acid. Palmitoyl-CoA + H2O <=> CoA + Hexadecanoic acid (R01274, EC 3.1.2.2). Catalysed by acyl-coenzyme A thioesterase 1/2/4: 113529626, 113529627, 113531910, acot20; acyl-coenzyme A thioesterase 7: acot7 (113533403).
- Palmitoyl-CoA => 3-Oxostearoyl-CoA + CO2 + CoA. Malonyl-CoA + Palmitoyl-CoA <=> 3-Oxostearoyl-CoA + CoA + CO2 (R07758, EC 2.3.1.199). Catalysed by elongation of very long chain fatty acids protein 6: zgc:92749 (113527066), elovl6 (113547206).
- 3-Oxostearoyl-CoA + NADPH + H+ => NADP+ + 3-Hydroxyoctadecanoyl-CoA. 3-Oxostearoyl-CoA + NADPH + H+ <=> 3-Hydroxyoctadecanoyl-CoA + NADP+ (R07759, EC 1.1.1.330). Catalysed by 17beta-estradiol 17-dehydrogenase / very-long-chain 3-oxoacyl-CoA reductase: hsd17b12a (113529736), hsd20b2 (113531207), hsd17b12b (113540909).
- 3-Hydroxyoctadecanoyl-CoA => (2E)-Octadecenoyl-CoA. 3-Hydroxyoctadecanoyl-CoA <=> (2E)-Octadecenoyl-CoA + H2O (R07760, EC 4.2.1.134). Catalysed by very-long-chain (3R)-3-hydroxyacyl-CoA dehydratase: 113523935, hacd2 (113525983), hacd3 (113534457), hacd4 (113540181), hacd1 (113540213).
- NADPH + H+ + (2E)-Octadecenoyl-CoA => Stearoyl-CoA. (2E)-Octadecenoyl-CoA + NADPH + H+ <=> Stearoyl-CoA + NADP+ (R07761, EC 1.3.1.93). Catalysed by very-long-chain enoyl-CoA reductase: tecrl2b (113524968), tecrb (113537422), tecra (113546295), tecrl2a (113547559).
- Stearoyl-CoA => Oleoyl-CoA. Stearoyl-CoA + 2 Ferrocytochrome b5 + Oxygen + 2 H+ <=> Oleoyl-CoA + 2 Ferricytochrome b5 + 2 H2O (R02222, EC 1.14.19.1). Catalysed by stearoyl-CoA desaturase (Delta-9 desaturase): scd5 (113544180), scdb (113544766), 113547461.
- Oleoyl-CoA => (9Z)-Octadecenoic acid. Oleoyl-CoA + H2O <=> CoA + (9Z)-Octadecenoic acid (R08176, EC 3.1.2.2). Catalysed by acyl-coenzyme A thioesterase 1/2/4: 113529626, 113529627, 113531910, acot20; acyl-coenzyme A thioesterase 7: acot7.
- Linoleoyl-CoA => gamma-Linolenoyl-CoA. Linoleoyl-CoA + 2 Ferrocytochrome b5 + Oxygen + 2 H+ <=> gamma-Linolenoyl-CoA + 2 Ferricytochrome b5 + 2 H2O (R03814, EC 1.14.19.3). Catalysed by acyl-CoA 6-desaturase (Delta-6 desaturase): 113529790, 113529791.
- gamma-Linolenoyl-CoA => (6Z,9Z,12Z)-Octadecatrienoic acid. gamma-Linolenoyl-CoA + H2O <=> CoA + (6Z,9Z,12Z)-Octadecatrienoic acid (R08181, EC 3.1.2.2). Catalysed by acyl-coenzyme A thioesterase 1/2/4: 113529626, 113529627, 113531910, acot20; acyl-coenzyme A thioesterase 7: acot7.
- Linoleoyl-CoA => Linoleate. Linoleoyl-CoA + H2O <=> CoA + Linoleate (R08177, EC 3.1.2.2). Catalysed by acyl-coenzyme A thioesterase 1/2/4: 113529626, 113529627, 113531910, acot20; acyl-coenzyme A thioesterase 7: acot7.
- (9Z,12Z,15Z)-Octadecatrienoyl-CoA => (6Z,9Z,12Z,15Z)-Octadecatetraenoyl-CoA. (9Z,12Z,15Z)-Octadecatrienoyl-CoA + 2 Ferrocytochrome b5 + Oxygen + 2 H+ <=> (6Z,9Z,12Z,15Z)-Octadecatetraenoyl-CoA + 2 Ferricytochrome b5 + 2 H2O (R07933, EC 1.14.19.3). Catalysed by acyl-CoA 6-desaturase (Delta-6 desaturase): 113529790, 113529791.
- (9Z,12Z,15Z)-Octadecatrienoyl-CoA => (9Z,12Z,15Z)-Octadecatrienoic acid. (9Z,12Z,15Z)-Octadecatrienoyl-CoA + H2O <=> CoA + (9Z,12Z,15Z)-Octadecatrienoic acid (R08178, EC 3.1.2.2). Catalysed by acyl-coenzyme A thioesterase 1/2/4: 113529626, 113529627, 113531910, acot20; acyl-coenzyme A thioesterase 7: acot7.
- Oleoyl-CoA => (6Z,9Z)-Octadecadienoyl-CoA. Oleoyl-CoA + 2 Ferrocytochrome b5 + Oxygen + 2 H+ <=> (6Z,9Z)-Octadecadienoyl-CoA + 2 Ferricytochrome b5 + 2 H2O (R12167, EC 1.14.19.3). Catalysed by acyl-CoA 6-desaturase (Delta-6 desaturase): 113529790, 113529791.
- Stearoyl-CoA => Octadecanoic acid. Stearoyl-CoA + H2O <=> CoA + Octadecanoic acid (R08174, EC 3.1.2.2). Catalysed by acyl-coenzyme A thioesterase 1/2/4: 113529626, 113529627, 113531910, acot20; acyl-coenzyme A thioesterase 7: acot7.
- Eicosanoyl-CoA => Icosanoic acid. Eicosanoyl-CoA + H2O <=> CoA + Icosanoic acid (R08175, EC 3.1.2.2). Catalysed by acyl-coenzyme A thioesterase 1/2/4: 113529626, 113529627, 113531910, acot20.
- (9Z,12Z,15Z,18Z,21Z)-Tetracosapentaenoyl-CoA => (6Z,9Z,12Z,15Z,18Z,21Z)-Tetracosahexaenoyl-CoA. (9Z,12Z,15Z,18Z,21Z)-Tetracosapentaenoyl-CoA + 2 Ferrocytochrome b5 + Oxygen + 2 H+ <=> (6Z,9Z,12Z,15Z,18Z,21Z)-Tetracosahexaenoyl-CoA + 2 Ferricytochrome b5 + 2 H2O (R11110, EC 1.14.19.3). Catalysed by acyl-CoA 6-desaturase (Delta-6 desaturase): 113529790, 113529791.
- (9Z,12Z,15Z,18Z)-Tetracosatetraenoyl-CoA => (6Z,9Z,12Z,15Z,18Z)-Tetracosapentaenoyl-CoA. (9Z,12Z,15Z,18Z)-Tetracosatetraenoyl-CoA + 2 Ferrocytochrome b5 + Oxygen + 2 H+ <=> (6Z,9Z,12Z,15Z,18Z)-Tetracosapentaenoyl-CoA + 2 Ferricytochrome b5 + 2 H2O (R11111, EC 1.14.19.3). Catalysed by acyl-CoA 6-desaturase (Delta-6 desaturase): 113529790, 113529791.
- Icosenoyl-CoA => (8Z,11Z)-Icosadienoyl-CoA. Icosenoyl-CoA + 2 Ferrocytochrome b5 + Oxygen + 2 H+ <=> (8Z,11Z)-Icosadienoyl-CoA + 2 Ferricytochrome b5 + 2 H2O (R12168, EC 1.14.19.3). Catalysed by acyl-CoA 6-desaturase (Delta-6 desaturase): 113529790, 113529791.
- (11Z,14Z,17Z)-Icosatrienoyl-CoA => (8Z,11Z,14Z,17Z)-Icosatetraenoyl-CoA. (11Z,14Z,17Z)-Icosatrienoyl-CoA + 2 Ferrocytochrome b5 + Oxygen + 2 H+ <=> (8Z,11Z,14Z,17Z)-Icosatetraenoyl-CoA + 2 Ferricytochrome b5 + 2 H2O (R12170, EC 1.14.19.3). Catalysed by acyl-CoA 6-desaturase (Delta-6 desaturase): 113529790, 113529791.
- (5Z,8Z,11Z,14Z,17Z)-Icosapentaenoyl-CoA => (5Z,8Z,11Z,14Z,17Z)-Icosapentaenoic acid. (5Z,8Z,11Z,14Z,17Z)-Icosapentaenoyl-CoA + H2O <=> CoA + (5Z,8Z,11Z,14Z,17Z)-Icosapentaenoic acid (R08179, EC 3.1.2.2). Catalysed by acyl-coenzyme A thioesterase 1/2/4: 113529626, 113529627, 113531910, acot20.
- (11Z,14Z)-Icosadienoyl-CoA => 8,11,14-Eicosatrienoyl-CoA. (11Z,14Z)-Icosadienoyl-CoA + 2 Ferrocytochrome b5 + Oxygen + 2 H+ <=> 8,11,14-Eicosatrienoyl-CoA + 2 Ferricytochrome b5 + 2 H2O (R12171, EC 1.14.19.3). Catalysed by acyl-CoA 6-desaturase (Delta-6 desaturase): 113529790, 113529791.
- 8,11,14-Eicosatrienoyl-CoA => Dihomo-gamma-linolenate. 8,11,14-Eicosatrienoyl-CoA + H2O <=> CoA + Dihomo-gamma-linolenate (R08182, EC 3.1.2.2). Catalysed by acyl-coenzyme A thioesterase 1/2/4: 113529626, 113529627, 113531910, acot20.
- Arachidonyl-CoA => Arachidonate. Arachidonyl-CoA + H2O <=> CoA + Arachidonate (R08183, EC 3.1.2.2). Catalysed by acyl-coenzyme A thioesterase 1/2/4: 113529626, 113529627, 113531910, acot20.
- Palmitoyl-CoA => Sapienoyl-CoA. Palmitoyl-CoA + 2 Ferrocytochrome b5 + Oxygen + 2 H+ <=> Sapienoyl-CoA + 2 Ferricytochrome b5 + 2 H2O (R12172, EC 1.14.19.3). Catalysed by acyl-CoA 6-desaturase (Delta-6 desaturase): 113529790, 113529791.
- Palmitoyl-CoA => Palmitoleoyl-CoA. Palmitoyl-CoA + 2 Ferrocytochrome b5 + Oxygen + 2 H+ <=> Palmitoleoyl-CoA + 2 Ferricytochrome b5 + 2 H2O (R12173, EC 1.14.19.1). Catalysed by stearoyl-CoA desaturase (Delta-9 desaturase): scd5, scdb, 113547461.

Other genes on the map
- 113537864: acyl-coenzyme A amino acid N-acyltransferase 2-like isoform X1 [K00659; EC 2.3.1.65, 3.1.2.27, 3.1.2.2]
- elovl2 (113532568): elongation of very long chain fatty acids protein 2 [K10205; EC 2.3.1.199]
- elovl5 (113541999): elongation of very long chain fatty acids protein 5 [K10244; EC 2.3.1.199]
- elovl1b (113525850): elongation of very long chain fatty acids protein 1-like [K10247; EC 2.3.1.199]
- elovl1a (113546461): elongation of very long chain fatty acids protein 1-like [K10247; EC 2.3.1.199]
- elovl4a (113527000): elongation of very long chain fatty acids protein 4 [K10249; EC 2.3.1.199]
- elovl4b (113530681): elongation of very long chain fatty acids protein 4-like [K10249; EC 2.3.1.199]
- elovl8b (113534933): elongation of very long chain fatty acids protein 4-like [K10249; EC 2.3.1.199]
- elovl7a (113535127): elongation of very long chain fatty acids protein 7 [K10250; EC 2.3.1.199]
- elovl7b (113544705): elongation of very long chain fatty acids protein 7-like [K10250; EC 2.3.1.199]

Modules complete in this genome
- Fatty acid elongation in endoplasmic reticulum (M00415)
- beta-Oxidation, peroxisome, VLCFA (M00861)
